Cell cycle > mitosis and meiosis > chromatin condensation > condensin II complex
Cyanidioschyzon merolae, MapMan bin assignment (Mercator4 X4, Ensembl Plants 39)

Identifier: 13.3.1.3
Parent bin: Cell cycle > mitosis and meiosis > chromatin condensation
Child terms with annotated genes: Cell cycle > mitosis and meiosis > chromatin condensation > condensin II complex > CAP-D2B component (1); Cell cycle > mitosis and meiosis > chromatin condensation > condensin II complex > CAP-H2 component (1)

Cell cycle > mitosis and meiosis > chromatin condensation > condensin II complex > CAP-D2B component (1):
- CYME_CMQ236C (chromosome assembly complex Condensin II, subunit D3)

Cell cycle > mitosis and meiosis > chromatin condensation > condensin II complex > CAP-H2 component (1):
- CYME_CMI207C (chromosome assembly complex Condensin II, subunit H2)
